A KEGG organism pathway
Organism: Ehrlichia chaffeensis Liberty (Prokaryotes > Bacteria > Alphaproteobacteria > Ehrlichia)
The steps and any description are KEGG's general ones. This genome's genes are matched to them by orthology.

Reaction sequence 1:
(1) Pyruvate + Thiamin diphosphate => 2-(alpha-Hydroxyethyl)thiamine diphosphate. Pyruvate + Thiamin diphosphate <=> 2-(alpha-Hydroxyethyl)thiamine diphosphate + CO2 (R00014, EC 1.2.4.1). Catalysed by pyruvate dehydrogenase E1 component subunit alpha: pdhA (ECHLIB_0877); pyruvate dehydrogenase E1 component subunit beta: ECHLIB_0943.
(2) 2-(alpha-Hydroxyethyl)thiamine diphosphate + Enzyme N6-(lipoyl)lysine <=> [Dihydrolipoyllysine-residue acetyltransferase] S-acetyldihydrolipoyllysine + Thiamin diphosphate (R03270, EC 1.2.4.1). Catalysed by pyruvate dehydrogenase E1 component subunit alpha: pdhA; pyruvate dehydrogenase E1 component subunit beta: ECHLIB_0943.
(3) [Dihydrolipoyllysine-residue acetyltransferase] S-acetyldihydrolipoyllysine <=> Acetyl-CoA + Enzyme N6-(dihydrolipoyl)lysine. Acetyl-CoA + Enzyme N6-(dihydrolipoyl)lysine <=> CoA + [Dihydrolipoyllysine-residue acetyltransferase] S-acetyldihydrolipoyllysine (R02569, EC 2.3.1.12). Catalysed by pyruvate dehydrogenase E2 component (dihydrolipoyllysine-residue acetyltransferase): ECHLIB_0988.
- Alternative to steps 1-3: Pyruvate => Acetyl-CoA. Pyruvate + CoA + NAD+ <=> Acetyl-CoA + CO2 + NADH + H+ (R00209, EC 1.2.1.104). Catalysed by pyruvate dehydrogenase E1 component subunit alpha: pdhA; pyruvate dehydrogenase E1 component subunit beta: ECHLIB_0943; dihydrolipoyl dehydrogenase: ECHLIB_0166, ECHLIB_0615; pyruvate dehydrogenase E2 component (dihydrolipoyllysine-residue acetyltransferase): ECHLIB_0988.
(4) Enzyme N6-(dihydrolipoyl)lysine <=> Enzyme N6-(lipoyl)lysine. Enzyme N6-(dihydrolipoyl)lysine + NAD+ <=> Enzyme N6-(lipoyl)lysine + NADH + H+ (R07618, EC 1.8.1.4). Catalysed by dihydrolipoyl dehydrogenase: ECHLIB_0166, ECHLIB_0615.

Reaction sequence 2 (genes listed for only part of it):
(1) Oxaloacetate => Phosphoenolpyruvate. Reaction R00431 or R00726 or R00341. No gene is listed for this step.
(2) Phosphoenolpyruvate <=> 2-Phospho-D-glycerate. 2-Phospho-D-glycerate <=> Phosphoenolpyruvate + H2O (R00658, EC 4.2.1.11). Catalysed by enolase 1/2/3: eno (ECHLIB_0582).
(3) 2-Phospho-D-glycerate <=> 3-Phospho-D-glycerate (R01518, EC 5.4.2.12). Catalysed by 2,3-bisphosphoglycerate-independent phosphoglycerate mutase: gpmI (ECHLIB_0618).
(4) 3-Phospho-D-glycerate <=> 3-Phospho-D-glyceroyl phosphate. ATP + 3-Phospho-D-glycerate <=> ADP + 3-Phospho-D-glyceroyl phosphate (R01512, EC 2.7.2.3). Catalysed by phosphoglycerate kinase: ECHLIB_1025.
(5) 3-Phospho-D-glyceroyl phosphate <=> D-Glyceraldehyde 3-phosphate. D-Glyceraldehyde 3-phosphate + Orthophosphate + NAD+ <=> 3-Phospho-D-glyceroyl phosphate + NADH + H+ (R01061, EC 1.2.1.12). Catalysed by glyceraldehyde 3-phosphate dehydrogenase (phosphorylating): gap (ECHLIB_0021).
(6) D-Glyceraldehyde 3-phosphate <=> Glycerone phosphate (R01015, EC 5.3.1.1). Catalysed by triosephosphate isomerase (TIM): tpiA (ECHLIB_0488).
(7) Glycerone phosphate + D-Glyceraldehyde 3-phosphate <=> D-Fructose 1,6-bisphosphate. Reaction R01068. No gene is listed for this step.
(8) D-Fructose 1,6-bisphosphate => D-Fructose 6-phosphate. D-Fructose 1,6-bisphosphate + H2O <=> D-Fructose 6-phosphate + Orthophosphate (R00762, EC 3.1.3.11). Catalysed by fructose-1,6-bisphosphatase II: glpX (ECHLIB_0758).

Further reactions:
- Pyruvate <=> Phosphoenolpyruvate. ATP + Pyruvate + Orthophosphate <=> AMP + Phosphoenolpyruvate + Diphosphate (R00206, EC 2.7.9.1). Catalysed by pyruvate, orthophosphate dikinase: ppdK (ECHLIB_0783).

Compounds on the reference map, across all species:
Pyruvate; Acetyl-CoA; D-Glucose; Acetate; Oxaloacetate; Thiamin diphosphate; Phosphoenolpyruvate; Acetaldehyde; D-Fructose 6-phosphate; D-Glucose 1-phosphate; Glycerone phosphate; D-Glyceraldehyde 3-phosphate; (S)-Lactate; 3-Phospho-D-glycerate; beta-D-Glucose; 3-Phospho-D-glyceroyl phosphate; alpha-D-Glucose; D-Fructose 1,6-bisphosphate; Ethanol; 2-Phospho-D-glycerate; alpha-D-Glucose 6-phosphate; 2,3-Bisphospho-D-glycerate; beta-D-Glucose 6-phosphate; Salicin; 2-(alpha-Hydroxyethyl)thiamine diphosphate; Arbutin; Arbutin 6-phosphate; Salicin 6-phosphate; Enzyme N6-(lipoyl)lysine; Enzyme N6-(dihydrolipoyl)lysine; [Dihydrolipoyllysine-residue acetyltransferase] S-acetyldihydrolipoyllysine

This pathway is Glycolysis / Gluconeogenesis - Ehrlichia chaffeensis Liberty.
KEGG pathway echl00010
Class: Metabolism > Carbohydrate metabolism

Glycolysis is the process of converting glucose into pyruvate and generating small amounts of ATP (energy) and NADH (reducing power). It is a central pathway that produces important precursor metabolites: six-carbon compounds of glucose-6P and fructose-6P and three-carbon compounds of glycerone-P, glyceraldehyde-3P, glycerate-3P, phosphoenolpyruvate, and pyruvate. Acetyl-CoA, another important precursor metabolite, is produced by oxidative decarboxylation of pyruvate. When the enzyme genes of this pathway are examined in completely sequenced genomes, the reaction steps of three-carbon compounds from glycerone-P to pyruvate form a conserved core module, which is found in almost all organisms and which sometimes contains operon structures in bacterial genomes. Gluconeogenesis is a synthesis pathway of glucose from noncarbohydrate precursors. It is essentially a reversal of glycolysis with minor variations of alternative paths.

Modules complete in this genome:
- Pyruvate oxidation, pyruvate => acetyl-CoA (M00307)

Related pathways:
- Citrate cycle (TCA cycle); Pentose phosphate pathway; Pyruvate metabolism; Propanoate metabolism; Carbon fixation by Calvin cycle
